One subsystem of communityA_1469948_3_modelXA_1313290_3_model (LuisSoares/MMinte), a genome-scale metabolic model of Kineothrix alysoides: 386 reactions and 253 genes (part 1 of 3).
The model file names no subsystems; reactions are grouped by the subsystem or pathway that their identifiers have in BiGG, VMH, KEGG or MetaCyc, so a group may be only a fragment of its pathway.

reaction | equation | compartment | EC | gene rule | PMID
D galactose transport via ABC system | H2O [cytosol_0] + ATP [cytosol_0] + Galactose [extracellular_0] => ADP [cytosol_0] + Phosphate [cytosol_0] + H [cytosol_0] + Galactose [cytosol_0] | several | - | ((fig|1469948.3.peg.3138) or (fig|1469948.3.peg.2686)) and ((fig|1469948.3.peg.3139) or (fig|1469948.3.peg.2687)) and ((fig|1469948.3.peg.2688) or (fig|1469948.3.peg.2682) or (fig|1469948.3.peg.3140)) | -
L methionine R oxide transport via ABC system | H2O [cytosol_0] + ATP [cytosol_0] + L methionine R oxide [extracellular_0] => ADP [cytosol_0] + Phosphate [cytosol_0] + H [cytosol_0] + L methionine R oxide [cytosol_0] | several | - | ((fig|1469948.3.peg.557) or (fig|1469948.3.peg.30)) and ((fig|1469948.3.peg.29) or (fig|1469948.3.peg.556)) and unknown gene | -
Lead Pb2 ABC transporter | H2O [cytosol_0] + ATP [cytosol_0] + Pb [cytosol_0] => ADP [cytosol_0] + Phosphate [cytosol_0] + H [cytosol_0] + Pb [extracellular_0] | several | - | (fig|1469948.3.peg.906) or (fig|1469948.3.peg.4188) or (fig|1469948.3.peg.365) or (fig|1469948.3.peg.1736) or (fig|1469948.3.peg.3169) | -
EX Pb | Pb [extracellular_0] <=> Pb [compartment u] | several | - | - | -
EX Pb | Pb [extracellular_0] <=> Pb [compartment u] | several | - | - | -
D xylose transport via ABC system | H2O [cytosol_0] + ATP [cytosol_0] + Xylose [extracellular_0] => ADP [cytosol_0] + Phosphate [cytosol_0] + H [cytosol_0] + Xylose [cytosol_0] | several | - | unknown gene and (fig|1469948.3.peg.3460) and unknown gene | -
oligopeptide transporting ATPase | H2O [cytosol_0] + ATP [cytosol_0] + L alanylglycine [extracellular_0] => ADP [cytosol_0] + Phosphate [cytosol_0] + H [cytosol_0] + L alanylglycine [cytosol_0] | several | - | ((fig|1469948.3.peg.2499) or (fig|1469948.3.peg.2987)) or (fig|1469948.3.peg.2989) or ((fig|1469948.3.peg.2500) or (fig|1469948.3.peg.2988) or (fig|1469948.3.peg.848)) or ((fig|1469948.3.peg.1896) or (fig|1469948.3.peg.845)) or (fig|1469948.3.peg.2991) | -
Dipeptide transport via ABC system ala thr | H2O [cytosol_0] + ATP [cytosol_0] + ala L Thr L [extracellular_0] => ADP [cytosol_0] + Phosphate [cytosol_0] + H [cytosol_0] + ala L Thr L [cytosol_0] | several | - | ((fig|1469948.3.peg.2499) or (fig|1469948.3.peg.2987)) or (fig|1469948.3.peg.2989) or ((fig|1469948.3.peg.2500) or (fig|1469948.3.peg.2988) or (fig|1469948.3.peg.848)) or ((fig|1469948.3.peg.1896) or (fig|1469948.3.peg.845)) or (fig|1469948.3.peg.2991) | -
phosphate ABC transporter permease protein | PPi [cytosol_0] + H [cytosol_0] => PPi [extracellular_0] + H [extracellular_0] | several | - | (fig|1469948.3.peg.2236) or (fig|1469948.3.peg.1581) | -
Dipeptide transport via ABC system ala glu | H2O [cytosol_0] + ATP [cytosol_0] + ala L glu L [extracellular_0] => ADP [cytosol_0] + Phosphate [cytosol_0] + H [cytosol_0] + ala L glu L [cytosol_0] | several | - | ((fig|1469948.3.peg.2499) or (fig|1469948.3.peg.2987)) or (fig|1469948.3.peg.2989) or ((fig|1469948.3.peg.2500) or (fig|1469948.3.peg.2988) or (fig|1469948.3.peg.848)) or ((fig|1469948.3.peg.1896) or (fig|1469948.3.peg.845)) or (fig|1469948.3.peg.2991) | -
salicin transport via PEP Pyr PTS | Phosphoenolpyruvate [cytosol_0] + Salicin [extracellular_0] <=> Pyruvate [cytosol_0] + Salicin 6P [cytosol_0] | several | - | (fig|1469948.3.peg.721) and (fig|1469948.3.peg.1176) and ((fig|1469948.3.peg.3789) or (fig|1469948.3.peg.92) or (fig|1469948.3.peg.33)) and (fig|1469948.3.peg.1176) and (fig|1469948.3.peg.1176) | -
D glucosamine transport via PEP Pyr PTS | Phosphoenolpyruvate [cytosol_0] + GLUM [extracellular_0] <=> Pyruvate [cytosol_0] + D Glucosamine phosphate [cytosol_0] | several | - | (fig|1469948.3.peg.721) and ((fig|1469948.3.peg.3789) or (fig|1469948.3.peg.92) or (fig|1469948.3.peg.33)) | -
D fructose transport via PEP Pyr PTS | Phosphoenolpyruvate [cytosol_0] + D Fructose [extracellular_0] <=> Pyruvate [cytosol_0] + D fructose 1 phosphate [cytosol_0] | several | - | (fig|1469948.3.peg.721) and ((fig|1469948.3.peg.3789) or (fig|1469948.3.peg.92) or (fig|1469948.3.peg.33)) and unknown genes | -
mannitol transport via PEP Pyr PTS | Phosphoenolpyruvate [cytosol_0] + D Mannitol [extracellular_0] <=> Pyruvate [cytosol_0] + D mannitol 1 phosphate [cytosol_0] | several | - | (fig|1469948.3.peg.721) and unknown gene and ((fig|1469948.3.peg.3789) or (fig|1469948.3.peg.92) or (fig|1469948.3.peg.33)) and unknown genes | -
maltose transport via PEP Pyr PTS | Phosphoenolpyruvate [cytosol_0] + Maltose [extracellular_0] <=> Pyruvate [cytosol_0] + maltose 6 phosphate [cytosol_0] | several | - | (fig|1469948.3.peg.721) and ((fig|1469948.3.peg.3789) or (fig|1469948.3.peg.92) or (fig|1469948.3.peg.33)) and (fig|1469948.3.peg.3157) and (fig|1469948.3.peg.3157) | -
sucrose transport via PEP Pyr PTS | Phosphoenolpyruvate [cytosol_0] + Sucrose [extracellular_0] <=> Pyruvate [cytosol_0] + 6 Phosphosucrose [cytosol_0] | several | - | (fig|1469948.3.peg.721) and ((fig|1469948.3.peg.3789) or (fig|1469948.3.peg.92) or (fig|1469948.3.peg.33)) and unknown genes | -
Galactitol transport via PEP Pyr PTS | Phosphoenolpyruvate [cytosol_0] + Dulcose [extracellular_0] <=> Pyruvate [cytosol_0] + Galactitol 1 phosphate [cytosol_0] | several | - | unknown gene and (fig|1469948.3.peg.721) and ((fig|1469948.3.peg.3789) or (fig|1469948.3.peg.92) or (fig|1469948.3.peg.33)) and unknown genes | -
N Acetyl D glucosamine transport via PEP Pyr PTS | Phosphoenolpyruvate [cytosol_0] + N Acetyl D glucosamine [extracellular_0] <=> Pyruvate [cytosol_0] + N Acetyl D glucosamine 6 phosphate [cytosol_0] | several | - | (fig|1469948.3.peg.1178) and (fig|1469948.3.peg.721) and ((fig|1469948.3.peg.3789) or (fig|1469948.3.peg.92) or (fig|1469948.3.peg.33)) and (fig|1469948.3.peg.1178) | -
arbutin transport via PEP Pyr PTS | Phosphoenolpyruvate [cytosol_0] + Ursin [extracellular_0] <=> Pyruvate [cytosol_0] + Arbutin 6P [cytosol_0] | several | - | (fig|1469948.3.peg.721) and (fig|1469948.3.peg.1176) and ((fig|1469948.3.peg.3789) or (fig|1469948.3.peg.92) or (fig|1469948.3.peg.33)) and (fig|1469948.3.peg.1176) and (fig|1469948.3.peg.1176) | -
D sorbitol transport via PEP Pyr PTS periplasm | Phosphoenolpyruvate [cytosol_0] + Sorbitol [extracellular_0] <=> Pyruvate [cytosol_0] + Sorbitol 6 phosphate [cytosol_0] | several | - | (fig|1469948.3.peg.721) and ((fig|1469948.3.peg.3789) or (fig|1469948.3.peg.92) or (fig|1469948.3.peg.33)) and unknown genes | -
D mannose transport via PEP Pyr PTS | Phosphoenolpyruvate [cytosol_0] + D Mannose [extracellular_0] <=> Pyruvate [cytosol_0] + D mannose 6 phosphate [cytosol_0] | several | - | (fig|1469948.3.peg.88) or ((fig|1469948.3.peg.721) and unknown gene and ((fig|1469948.3.peg.3789) or (fig|1469948.3.peg.92) or (fig|1469948.3.peg.33)) and (fig|1469948.3.peg.87) and unknown gene) | -
D glucose transport via PEP Pyr PTS | D Glucose [extracellular_0] + Phosphoenolpyruvate [cytosol_0] <=> Pyruvate [cytosol_0] + D glucose 6 phosphate [cytosol_0] | several | - | unknown genes and (fig|1469948.3.peg.3789)) or unknown genes and (fig|1469948.3.peg.721) and ((fig|1469948.3.peg.3789) or (fig|1469948.3.peg.92) or (fig|1469948.3.peg.33)) and (fig|1469948.3.peg.3789)) or ((fig|1469948.3.peg.3157) and (fig|1469948.3.peg.3157)) | -
trehalose transport via PEP Pyr PTS | Phosphoenolpyruvate [cytosol_0] + TRHL [extracellular_0] <=> Pyruvate [cytosol_0] + Trehalose 6 phosphate [cytosol_0] | several | - | (fig|1469948.3.peg.721) and (fig|1469948.3.peg.3660) and ((fig|1469948.3.peg.3789) or (fig|1469948.3.peg.92) or (fig|1469948.3.peg.33)) and (fig|1469948.3.peg.3660) | -
NaProline L symporter | L Proline [extracellular_0] + Na [extracellular_0] <=> L Proline [cytosol_0] + Na [cytosol_0] | several | - | fig|1469948.3.peg.1465 | -
Cadmium translocating P type ATPase | H2O [cytosol_0] + ATP [cytosol_0] + Cd2 [cytosol_0] => ADP [cytosol_0] + Phosphate [cytosol_0] + H [cytosol_0] + Cd2 [extracellular_0] | several | - | (fig|1469948.3.peg.906) or (fig|1469948.3.peg.4188) or (fig|1469948.3.peg.365) or (fig|1469948.3.peg.1736) or (fig|1469948.3.peg.3169) | -
EX Cd2 | Cd2 [extracellular_0] <=> Cd2+ [compartment u] | several | - | - | -
EX Cd2 | Cd2 [extracellular_0] <=> Cd2+ [compartment u] | several | - | - | -
ATP phosphohydrolase glycerol 3 phosphate importing | H2O [cytosol_0] + ATP [cytosol_0] + Glycerol 3 phosphate [extracellular_0] => ADP [cytosol_0] + Phosphate [cytosol_0] + H [cytosol_0] + Glycerol 3 phosphate [cytosol_0] | several | - | (fig|1469948.3.peg.1445) or (fig|1469948.3.peg.2383) | -
TRANS RXNBWI 115401cemaizeexpOH | H2O [cytosol_0] => H2O [extracellular_0] | several | - | unknown gene | -
nonpolar amino acid transporting ATPase | H2O [cytosol_0] + ATP [cytosol_0] + L Leucine [extracellular_0] => ADP [cytosol_0] + Phosphate [cytosol_0] + H [cytosol_0] + L Leucine [cytosol_0] | several | - | (fig|1469948.3.peg.1352) or (fig|1469948.3.peg.1356) or (fig|1469948.3.peg.1354) or (fig|1469948.3.peg.1353) or (fig|1469948.3.peg.1355) | -
TRANS RXNBWI 115637cemaizeexpLEU | H [extracellular_0] + L Leucine [extracellular_0] <=> H [cytosol_0] + L Leucine [cytosol_0] | several | - | fig|1469948.3.peg.3055 | -
oligopeptide transporting ATPase | H2O [cytosol_0] + ATP [cytosol_0] + Cys Gly [extracellular_0] => ADP [cytosol_0] + Phosphate [cytosol_0] + H [cytosol_0] + Cys Gly [cytosol_0] | several | - | ((fig|1469948.3.peg.2499) or (fig|1469948.3.peg.2987)) or (fig|1469948.3.peg.2989) or ((fig|1469948.3.peg.2500) or (fig|1469948.3.peg.2988) or (fig|1469948.3.peg.848)) or ((fig|1469948.3.peg.1896) or (fig|1469948.3.peg.845)) or (fig|1469948.3.peg.2991) | -
TRANS RXN 173ce | NH3 [extracellular_0] <=> NH3 [cytosol_0] | several | - | (fig|1469948.3.peg.3230) or (fig|1469948.3.peg.2870) | -
iron II transport via ABC system | H2O [cytosol_0] + ATP [cytosol_0] + Fe2 [extracellular_0] => ADP [cytosol_0] + Phosphate [cytosol_0] + H [cytosol_0] + Fe2 [cytosol_0] | several | - | (fig|1469948.3.peg.1391) or (fig|1469948.3.peg.1288) | -
oligopeptide transporting ATPase | H2O [cytosol_0] + ATP [cytosol_0] + Gly Met [extracellular_0] => ADP [cytosol_0] + Phosphate [cytosol_0] + H [cytosol_0] + Gly Met [cytosol_0] | several | - | ((fig|1469948.3.peg.2499) or (fig|1469948.3.peg.2987)) or (fig|1469948.3.peg.2989) or ((fig|1469948.3.peg.2500) or (fig|1469948.3.peg.2988) or (fig|1469948.3.peg.848)) or ((fig|1469948.3.peg.1896) or (fig|1469948.3.peg.845)) or (fig|1469948.3.peg.2991) | -
phosphate transporting ATPase | H2O [cytosol_0] + ATP [cytosol_0] + Phosphate [extracellular_0] <=> ADP [cytosol_0] + 2 Phosphate [cytosol_0] + H [cytosol_0] | several | - | (fig|1469948.3.peg.656) and (fig|1469948.3.peg.654) and (fig|1469948.3.peg.655) and (fig|1469948.3.peg.653) | -
nonpolar amino acid transporting ATPase | H2O [cytosol_0] + ATP [cytosol_0] + L Methionine [extracellular_0] => ADP [cytosol_0] + Phosphate [cytosol_0] + L Methionine [cytosol_0] + H [cytosol_0] | several | - | ((fig|1469948.3.peg.557) or (fig|1469948.3.peg.30)) and ((fig|1469948.3.peg.29) or (fig|1469948.3.peg.556)) and unknown gene | -
cytochrome oxidase bo3 ubiquinol 8 25 protons | 0.5 O2 [cytosol_0] + 2.5 H [cytosol_0] + Ubiquinol 8 [cytosol_0] => H2O [cytosol_0] + 2.5 H [extracellular_0] + Ubiquinone 8 [cytosol_0] | several | - | unknown gene and ((fig|1469948.3.peg.3259) or (fig|1469948.3.peg.1982)) and unknown genes and ((fig|1469948.3.peg.3260) or (fig|1469948.3.peg.1981)) | -
zinc transport via ABC system | H2O [cytosol_0] + ATP [cytosol_0] + Zn2 [extracellular_0] => ADP [cytosol_0] + Phosphate [cytosol_0] + Zn2 [cytosol_0] + H [cytosol_0] | several | - | (fig|1469948.3.peg.1076) and unknown genes | -
ATP phosphohydrolase polar amino acid importing | H2O [cytosol_0] + ATP [cytosol_0] + L Histidine [extracellular_0] => ADP [cytosol_0] + Phosphate [cytosol_0] + H [cytosol_0] + L Histidine [cytosol_0] | several | - | (fig|1469948.3.peg.2153) or (fig|1469948.3.peg.389) | -
oligopeptide transporting ATPase | H2O [cytosol_0] + ATP [cytosol_0] + ala L asp L [extracellular_0] => ADP [cytosol_0] + Phosphate [cytosol_0] + H [cytosol_0] + ala L asp L [cytosol_0] | several | - | ((fig|1469948.3.peg.2499) or (fig|1469948.3.peg.2987)) or (fig|1469948.3.peg.2989) or ((fig|1469948.3.peg.2500) or (fig|1469948.3.peg.2988) or (fig|1469948.3.peg.848)) or ((fig|1469948.3.peg.1896) or (fig|1469948.3.peg.845)) or (fig|1469948.3.peg.2991) | -
NADH dehydrogenase menaquinone 8 2 protons | NADH [cytosol_0] + 3 H [cytosol_0] + Menaquinone 8 [cytosol_0] => NAD [cytosol_0] + 2 H [extracellular_0] + Menaquinol 8 [cytosol_0] | several | - | fig|1469948.3.peg.477 | -
TRANS RXNBWI 115637cemaizeexpILE | H [extracellular_0] + L Isoleucine [extracellular_0] <=> H [cytosol_0] + L Isoleucine [cytosol_0] | several | - | fig|1469948.3.peg.3055 | -
NADH dehydrogenase demethylmenaquinone 8 28 protons | NADH [cytosol_0] + 3.8 H [cytosol_0] + 2 Demethylmenaquinone 8 [cytosol_0] <=> NAD [cytosol_0] + 2.8 H [extracellular_0] + 2 Demethylmenaquinol 8 [cytosol_0] | several | - | fig|1469948.3.peg.477 | -
ATP phosphohydrolase taurine importing | H2O [cytosol_0] + ATP [cytosol_0] + Taurine [extracellular_0] => ADP [cytosol_0] + Phosphate [cytosol_0] + H [cytosol_0] + Taurine [cytosol_0] | several | - | ((fig|1469948.3.peg.568) or (fig|1469948.3.peg.3166)) or ((fig|1469948.3.peg.571) or (fig|1469948.3.peg.522)) | -
Gly Phe ABC transporters | H2O [cytosol_0] + ATP [cytosol_0] + Gly Phe [extracellular_0] => ADP [cytosol_0] + Phosphate [cytosol_0] + H [cytosol_0] + Gly Phe [cytosol_0] | several | - | ((fig|1469948.3.peg.2499) or (fig|1469948.3.peg.2987)) or (fig|1469948.3.peg.2989) or ((fig|1469948.3.peg.2500) or (fig|1469948.3.peg.2988) or (fig|1469948.3.peg.848)) or ((fig|1469948.3.peg.1896) or (fig|1469948.3.peg.845)) or (fig|1469948.3.peg.2991) | -
D methionine transport via ABC system | H2O [cytosol_0] + ATP [cytosol_0] + D Methionine [extracellular_0] => ADP [cytosol_0] + Phosphate [cytosol_0] + H [cytosol_0] + D Methionine [cytosol_0] | several | - | ((fig|1469948.3.peg.557) or (fig|1469948.3.peg.30)) and ((fig|1469948.3.peg.29) or (fig|1469948.3.peg.556)) and unknown gene | -
Butyro betaine ABC transport | H2O [cytosol_0] + ATP [cytosol_0] + Butyro betaine [extracellular_0] => ADP [cytosol_0] + Phosphate [cytosol_0] + H [cytosol_0] + Butyro betaine [cytosol_0] | several | - | (fig|1469948.3.peg.1506) and unknown gene and (fig|1469948.3.peg.1507) | -
Gly Cys ABC transporters | H2O [cytosol_0] + ATP [cytosol_0] + Gly Cys [extracellular_0] => ADP [cytosol_0] + Phosphate [cytosol_0] + H [cytosol_0] + Gly Cys [cytosol_0] | several | - | ((fig|1469948.3.peg.2499) or (fig|1469948.3.peg.2987)) or (fig|1469948.3.peg.2989) or ((fig|1469948.3.peg.2500) or (fig|1469948.3.peg.2988) or (fig|1469948.3.peg.848)) or ((fig|1469948.3.peg.1896) or (fig|1469948.3.peg.845)) or (fig|1469948.3.peg.2991) | -
NADH dehydrogenase ubiquinone 8 35 protons | NADH [cytosol_0] + 4.5 H [cytosol_0] + Ubiquinone 8 [cytosol_0] <=> NAD [cytosol_0] + 3.5 H [extracellular_0] + Ubiquinol 8 [cytosol_0] | several | - | fig|1469948.3.peg.477 | -
oligopeptide transporting ATPase | H2O [cytosol_0] + ATP [cytosol_0] + Gly Gln [extracellular_0] => ADP [cytosol_0] + Phosphate [cytosol_0] + H [cytosol_0] + Gly Gln [cytosol_0] | several | - | ((fig|1469948.3.peg.2499) or (fig|1469948.3.peg.2987)) or (fig|1469948.3.peg.2989) or ((fig|1469948.3.peg.2500) or (fig|1469948.3.peg.2988) or (fig|1469948.3.peg.848)) or ((fig|1469948.3.peg.1896) or (fig|1469948.3.peg.845)) or (fig|1469948.3.peg.2991) | -
riboflavin transport in via proton symport | H [extracellular_0] + Riboflavin [extracellular_0] <=> H [cytosol_0] + Riboflavin [cytosol_0] | several | - | fig|1469948.3.peg.2220 | -
ATP phosphohydrolase polar amino acid importing | H2O [cytosol_0] + ATP [cytosol_0] + L Cysteine [extracellular_0] => ADP [cytosol_0] + Phosphate [cytosol_0] + H [cytosol_0] + L Cysteine [cytosol_0] | several | - | (fig|1469948.3.peg.2155) or (fig|1469948.3.peg.2053) | -
L arabinose transport via ABC system | H2O [cytosol_0] + ATP [cytosol_0] + L Arabinose [extracellular_0] => ADP [cytosol_0] + Phosphate [cytosol_0] + H [cytosol_0] + L Arabinose [cytosol_0] | several | - | (((fig|1469948.3.peg.2164) or (fig|1469948.3.peg.4227) or (fig|1469948.3.peg.2365) or (fig|1469948.3.peg.3220) or (fig|1469948.3.peg.615)) and ((fig|1469948.3.peg.613) or (fig|1469948.3.peg.3716)) and ((fig|1469948.3.peg.614) or (fig|1469948.3.peg.790) or (fig|1469948.3.peg.758) or (fig|1469948.3.peg.3219) or (fig|1469948.3.peg.2165) or (fig|1469948.3.peg.4228))) or (fig|1469948.3.peg.2961) or (fig|1469948.3.peg.3461) or (fig|1469948.3.peg.3462) or unknown genes and (fig|1469948.3.peg.3680)) or (fig|1469948.3.peg.3463) | -
ATP phosphohydrolase disaccharide importing | H2O [cytosol_0] + ATP [cytosol_0] + Amylotriose [extracellular_0] => ADP [cytosol_0] + Phosphate [cytosol_0] + H [cytosol_0] + Amylotriose [cytosol_0] | several | - | ((fig|1469948.3.peg.4174) or (fig|1469948.3.peg.3276) or (fig|1469948.3.peg.2604) or (fig|1469948.3.peg.1939) or (fig|1469948.3.peg.1704)) and ((fig|1469948.3.peg.2415) or (fig|1469948.3.peg.259) or (fig|1469948.3.peg.1940)) and unknown gene and ((fig|1469948.3.peg.1938) or (fig|1469948.3.peg.2413) or (fig|1469948.3.peg.1703) or (fig|1469948.3.peg.4173) or (fig|1469948.3.peg.3277) or (fig|1469948.3.peg.2603)) | -
F1 ATPase | ADP [cytosol_0] + Phosphate [cytosol_0] + 4 H [extracellular_0] <=> H2O [cytosol_0] + ATP [cytosol_0] + 3 H [cytosol_0] | several | - | unknown genes and (fig|1469948.3.peg.2574) and unknown gene and ((fig|1469948.3.peg.2860) or (fig|1469948.3.peg.2571)) and (fig|1469948.3.peg.2572) and ((fig|1469948.3.peg.2573) or (fig|1469948.3.peg.2862)) and unknown gene and (fig|1469948.3.peg.2570) | -
monosaccharide transporting ATPase | H2O [cytosol_0] + ATP [cytosol_0] + Thyminose [extracellular_0] => ADP [cytosol_0] + Phosphate [cytosol_0] + H [cytosol_0] + Thyminose [cytosol_0] | several | - | ((fig|1469948.3.peg.487) or (fig|1469948.3.peg.3293) or (fig|1469948.3.peg.3424)) and ((fig|1469948.3.peg.516) or (fig|1469948.3.peg.3031) or (fig|1469948.3.peg.514) or (fig|1469948.3.peg.4152) or (fig|1469948.3.peg.488) or (fig|1469948.3.peg.3422) or (fig|1469948.3.peg.3291)) and ((fig|1469948.3.peg.2850) or (fig|1469948.3.peg.517) or (fig|1469948.3.peg.3030) or (fig|1469948.3.peg.3292) or (fig|1469948.3.peg.4151) or (fig|1469948.3.peg.3423) or (fig|1469948.3.peg.2276) or (fig|1469948.3.peg.2975) or (fig|1469948.3.peg.2277) or (fig|1469948.3.peg.3029)) and unknown gene | -
TRANS RXNAVI 26732cebrachyexpCPD 3609 | H2O [cytosol_0] + ATP [cytosol_0] + Maltose [extracellular_0] => ADP [cytosol_0] + Phosphate [cytosol_0] + H [cytosol_0] + Maltose [cytosol_0] | several | - | (((fig|1469948.3.peg.2164) or (fig|1469948.3.peg.4227) or (fig|1469948.3.peg.2365) or (fig|1469948.3.peg.3220) or (fig|1469948.3.peg.615)) and ((fig|1469948.3.peg.613) or (fig|1469948.3.peg.3716)) and ((fig|1469948.3.peg.614) or (fig|1469948.3.peg.790) or (fig|1469948.3.peg.758) or (fig|1469948.3.peg.3219) or (fig|1469948.3.peg.2165) or (fig|1469948.3.peg.4228))) or (fig|1469948.3.peg.2961) or (((fig|1469948.3.peg.4174) or (fig|1469948.3.peg.3276) or (fig|1469948.3.peg.2604) or (fig|1469948.3.peg.1939) or (fig|1469948.3.peg.1704)) and ((fig|1469948.3.peg.2415) or (fig|1469948.3.peg.259) or (fig|1469948.3.peg.1940)) and ((fig|1469948.3.peg.1938) or (fig|1469948.3.peg.2413) or (fig|1469948.3.peg.1703) or (fig|1469948.3.peg.4173) or (fig|1469948.3.peg.3277) or (fig|1469948.3.peg.2603))) | -
Glycine betaine transport via ABC system | H2O [cytosol_0] + ATP [cytosol_0] + BET [extracellular_0] => ADP [cytosol_0] + Phosphate [cytosol_0] + H [cytosol_0] + BET [cytosol_0] | several | - | (fig|1469948.3.peg.1506) and unknown gene and (fig|1469948.3.peg.1507) | -
Inorganic phosphate transporter | Phosphate [cytosol_0] + H [cytosol_0] => Phosphate [extracellular_0] + H [extracellular_0] | several | - | (fig|1469948.3.peg.2236) or (fig|1469948.3.peg.1581) | -
formate transport in via proton symport | Formate [extracellular_0] + H [extracellular_0] <=> Formate [cytosol_0] + H [cytosol_0] | several | - | fig|1469948.3.peg.2928 | -
Gly Try ABC transporters | H2O [cytosol_0] + ATP [cytosol_0] + Gly Tyr [extracellular_0] => ADP [cytosol_0] + Phosphate [cytosol_0] + H [cytosol_0] + Gly Tyr [cytosol_0] | several | - | ((fig|1469948.3.peg.2499) or (fig|1469948.3.peg.2987)) or (fig|1469948.3.peg.2989) or ((fig|1469948.3.peg.2500) or (fig|1469948.3.peg.2988) or (fig|1469948.3.peg.848)) or ((fig|1469948.3.peg.1896) or (fig|1469948.3.peg.845)) or (fig|1469948.3.peg.2991) | -
ATP phosphohydrolase ferric ion transporting | H2O [cytosol_0] + ATP [cytosol_0] + fe3 [extracellular_0] => ADP [cytosol_0] + Phosphate [cytosol_0] + H [cytosol_0] + fe3 [cytosol_0] | several | - | unknown gene | -
manganese transport in via proton symport | Mn2 [extracellular_0] + H [extracellular_0] => Mn2 [cytosol_0] + H [cytosol_0] | several | - | fig|1469948.3.peg.3556 | -
cobalt Co2 transport via diffusion extracellular to periplasm | Co2 [cytosol_0] <=> Co2 [extracellular_0] | several | - | fig|1469948.3.peg.3628 | -
arsenobetaine transport in via ABC system | H2O [cytosol_0] + ATP [cytosol_0] + ARSENOBETAINE [extracellular_0] => ADP [cytosol_0] + Phosphate [cytosol_0] + H [cytosol_0] + ARSENOBETAINE [cytosol_0] | several | - | (fig|1469948.3.peg.1506) and unknown gene and (fig|1469948.3.peg.1507) | -
L methionine S oxide transport via ABC system | H2O [cytosol_0] + ATP [cytosol_0] + L Methionine S oxide [extracellular_0] => ADP [cytosol_0] + Phosphate [cytosol_0] + H [cytosol_0] + L Methionine S oxide [cytosol_0] | several | - | ((fig|1469948.3.peg.557) or (fig|1469948.3.peg.30)) and ((fig|1469948.3.peg.29) or (fig|1469948.3.peg.556)) and unknown gene | -
Mercury Hg2 ABC transporter periplasm | H2O [cytosol_0] + ATP [cytosol_0] + Hg2 [cytosol_0] => ADP [cytosol_0] + Phosphate [cytosol_0] + H [cytosol_0] + Hg2 [extracellular_0] | several | - | (fig|1469948.3.peg.906) or (fig|1469948.3.peg.4188) or (fig|1469948.3.peg.365) or (fig|1469948.3.peg.1736) or (fig|1469948.3.peg.3169) | -
EX Hg2 | Hg2 [extracellular_0] <=> Hg2+ [compartment u] | several | - | - | -
EX Hg2 | Hg2 [extracellular_0] <=> Hg2+ [compartment u] | several | - | - | -
oligopeptide transporting ATPase | H2O [cytosol_0] + ATP [cytosol_0] + Ala Leu [extracellular_0] => ADP [cytosol_0] + Phosphate [cytosol_0] + H [cytosol_0] + Ala Leu [cytosol_0] | several | - | ((fig|1469948.3.peg.2499) or (fig|1469948.3.peg.2987)) or (fig|1469948.3.peg.2989) or ((fig|1469948.3.peg.2500) or (fig|1469948.3.peg.2988) or (fig|1469948.3.peg.848)) or ((fig|1469948.3.peg.1896) or (fig|1469948.3.peg.845)) or (fig|1469948.3.peg.2991) | -
nitrate transporting ATPase | H2O [cytosol_0] + ATP [cytosol_0] + Nitrate [extracellular_0] => ADP [cytosol_0] + Phosphate [cytosol_0] + H [cytosol_0] + Nitrate [cytosol_0] | several | - | (fig|1469948.3.peg.568) or (fig|1469948.3.peg.3166) | -
oligopeptide transporting ATPase | H2O [cytosol_0] + ATP [cytosol_0] + gly asp L [extracellular_0] => ADP [cytosol_0] + Phosphate [cytosol_0] + H [cytosol_0] + gly asp L [cytosol_0] | several | - | ((fig|1469948.3.peg.2499) or (fig|1469948.3.peg.2987)) or (fig|1469948.3.peg.2989) or ((fig|1469948.3.peg.2500) or (fig|1469948.3.peg.2988) or (fig|1469948.3.peg.848)) or ((fig|1469948.3.peg.1896) or (fig|1469948.3.peg.845)) or (fig|1469948.3.peg.2991) | -
TRANS RXNBWI 115572cemaizeexpHYPOXANTHINE | H [extracellular_0] + HYXN [extracellular_0] <=> H [cytosol_0] + HYXN [cytosol_0] | several | - | fig|1469948.3.peg.1375 | -
Crotono betaine ABC transport | H2O [cytosol_0] + ATP [cytosol_0] + crotonobetaine [extracellular_0] => ADP [cytosol_0] + Phosphate [cytosol_0] + H [cytosol_0] + crotonobetaine [cytosol_0] | several | - | (fig|1469948.3.peg.1506) and unknown gene and (fig|1469948.3.peg.1507) | -
Dipeptide transport via ABC system gly pro L | H2O [cytosol_0] + ATP [cytosol_0] + gly pro L [extracellular_0] => ADP [cytosol_0] + Phosphate [cytosol_0] + H [cytosol_0] + gly pro L [cytosol_0] | several | - | ((fig|1469948.3.peg.2499) or (fig|1469948.3.peg.2987)) or (fig|1469948.3.peg.2989) or ((fig|1469948.3.peg.2500) or (fig|1469948.3.peg.2988) or (fig|1469948.3.peg.848)) or ((fig|1469948.3.peg.1896) or (fig|1469948.3.peg.845)) or (fig|1469948.3.peg.2991) | -
sulfate transport in via proton symport | Sulfate [extracellular_0] + H [extracellular_0] <=> Sulfate [cytosol_0] + H [cytosol_0] | several | - | fig|1469948.3.peg.2930 | -
maltohexaose transport via ABC system periplasm | H2O [cytosol_0] + ATP [cytosol_0] + Maltohexaose [extracellular_0] => ADP [cytosol_0] + Phosphate [cytosol_0] + H [cytosol_0] + Maltohexaose [cytosol_0] | several | - | ((fig|1469948.3.peg.4174) or (fig|1469948.3.peg.3276) or (fig|1469948.3.peg.2604) or (fig|1469948.3.peg.1939) or (fig|1469948.3.peg.1704)) or ((fig|1469948.3.peg.1938) or (fig|1469948.3.peg.2413) or (fig|1469948.3.peg.1703) or (fig|1469948.3.peg.4173) or (fig|1469948.3.peg.3277) or (fig|1469948.3.peg.2603)) or ((fig|1469948.3.peg.2415) or (fig|1469948.3.peg.259) or (fig|1469948.3.peg.1940)) | -
Gly Leu ABC transporters | H2O [cytosol_0] + ATP [cytosol_0] + Gly Leu [extracellular_0] => ADP [cytosol_0] + Phosphate [cytosol_0] + H [cytosol_0] + Gly Leu [cytosol_0] | several | - | ((fig|1469948.3.peg.2499) or (fig|1469948.3.peg.2987)) or (fig|1469948.3.peg.2989) or ((fig|1469948.3.peg.2500) or (fig|1469948.3.peg.2988) or (fig|1469948.3.peg.848)) or ((fig|1469948.3.peg.1896) or (fig|1469948.3.peg.845)) or (fig|1469948.3.peg.2991) | -
nonpolar amino acid transporting ATPase | H2O [cytosol_0] + ATP [cytosol_0] + L Isoleucine [extracellular_0] => ADP [cytosol_0] + Phosphate [cytosol_0] + H [cytosol_0] + L Isoleucine [cytosol_0] | several | - | (fig|1469948.3.peg.1352) or (fig|1469948.3.peg.1356) or (fig|1469948.3.peg.1354) or (fig|1469948.3.peg.1353) or (fig|1469948.3.peg.1355) | -

Subsystem: Transport